Lipid IV(A) biosynthesis in Marinobacter vulgaris

Class: Glycolipid biosynthesis. Proteins placed by automatic annotation (unreviewed entries).

Sub-pathway: lipid IV(A) from (3R)-3-hydroxytetradecanoyl-[acyl-carrier-protein] and UDP-N-acetyl-alpha-D-glucosamine
Step 1 of 6: acyl-[acyl-carrier-protein]--UDP-N-acetylglucosamine O-acyltransferase (EC 2.3.1.129). Genes: lpxA (DIT71_16300, A0A2V3ZGQ3)
  a (3R)-hydroxyacyl-[ACP] + UDP-N-acetyl-alpha-D-glucosamine = a UDP-3-O-[(3R)-3-hydroxyacyl]-N-acetyl-alpha-D-glucosamine + holo-[ACP] [RHEA:67812]
Step 2 of 6: UDP-3-O-acyl-N-acetylglucosamine deacetylase (EC 3.5.1.108). Genes: lpxC (DIT71_11500, A0A2V3ZWT4)
  a UDP-3-O-[(3R)-3-hydroxyacyl]-N-acetyl-alpha-D-glucosamine + H2O = a UDP-3-O-[(3R)-3-hydroxyacyl]-alpha-D-glucosamine + acetate [RHEA:67816]
Step 4 of 6: UDP-2,3-diacylglucosamine diphosphatase (EC 3.6.1.54). Genes: lpxH (DIT71_10380, A0A2V3ZKI2)
  UDP-2-N,3-O-bis[(3R)-3-hydroxytetradecanoyl]-alpha-D-glucosamine + H2O = 2-N,3-O-bis[(3R)-3-hydroxytetradecanoyl]-alpha-D-glucosaminyl 1-phosphate + UMP + 2 H(+) [RHEA:25213]
Step 6 of 6: tetraacyldisaccharide 4'-kinase (EC 2.7.1.130). Genes: lpxK (DIT71_09900, A0A2V3ZJS6)
  a lipid A disaccharide + ATP = a lipid IVA + ADP + H(+) [RHEA:67840]
